Tricarboxylic acid cycle in Obba rivulosa

Class: Carbohydrate metabolism. Proteins placed by automatic annotation (unreviewed entries).

Sub-pathway: succinate from succinyl-CoA (ligase route)
Step 1 of 1: succinate--CoA ligase (ADP-forming) (EC 6.2.1.5). Genes: OBBRIDRAFT_831590 (A0A8E2DS54), OBBRIDRAFT_787224 (A0A8E2J8D2)
  succinate + ATP + CoA = succinyl-CoA + ADP + phosphate [RHEA:17661]

Sub-pathway: fumarate from succinate (eukaryal route)
Step 1 of 1: succinate dehydrogenase (EC 1.3.5.1). Genes: OBBRIDRAFT_790503 (A0A8E2B3H8), OBBRIDRAFT_778985 (A0A8E2DKQ1)
  a quinone + succinate = fumarate + a quinol [RHEA:40523]
